Lipoprotein biosynthesis (diacylglyceryl transfer) in Ideonella livida

Class: Protein modification. Proteins placed by automatic annotation (unreviewed entries).

Member: phosphatidylglycerol--prolipoprotein diacylglyceryl transferase (EC 2.5.1.145). Genes: lgt (G3A44_06140, A0A7C9PG91)
  L-cysteinyl-[prolipoprotein] + a 1,2-diacyl-sn-glycero-3-phospho-(1'-sn-glycerol) = an S-1,2-diacyl-sn-glyceryl-L-cysteinyl-[prolipoprotein] + sn-glycerol 1-phosphate + H(+) [RHEA:56712]
